Pathway: Exopolysaccharide biosynthesis - Pseudodesulfovibrio piezophilus
KEGG pathway dpi00543
Organism: Pseudodesulfovibrio piezophilus (Prokaryotes > Bacteria > Thermodesulfobacteriota > Pseudodesulfovibrio)
The steps and any description are KEGG's general ones. This genome's genes are matched to them by orthology.
Class: Metabolism > Glycan biosynthesis and metabolism

Extracellular polysaccharides or exopolysaccharides (EPS) are diverse macromolecules synthesized by microorganisms and secreted into the surrounding environment. Major parts of biofilms for bacterial communities are formed by exopolysaccharides, such as colonic acid, alginate, Psl polysaccharide, poly-N-acetyl-glucosamine and vibrio polysaccharide. Other examples of EPSs include amylovoran and stewartan in plant-pathogenic bacteria, as well as industrially used xanthan.

## Genes
BN4_12694: Alginate o-acetyltransferase algI [K19294]
BN4_20341: Alginate o-acetyltransferase algI [K19294]
srpH (BN4_10395): Serine acetyltransferase [K00640; EC 2.3.1.30]
